# Protein biosynthesis > organelle machinery > mitochondrial ribosome biogenesis > small ribosomal subunit proteome > component mS33

Organism: Zea mays
Source: MapMan bin assignment (MapMan store resource 537)

Genes assigned to this bin (1):
- LOC100277572 (uncharacterized LOC100277572)

Identifier: 17.6.1.3.23
Parent bin: Protein biosynthesis > organelle machinery > mitochondrial ribosome biogenesis > small ribosomal subunit proteome
